Organism: Halomonas lysinitropha. Proteins placed by automatic annotation (unreviewed entries).

Sub-pathway: 3-deoxy-D-manno-octulosonate from D-ribulose 5-phosphate
Step 2 of 3: 3-deoxy-8-phosphooctulonate synthase (EC 2.5.1.55). Genes: kdsA (HALO32_01971, A0A5K1I688)
  D-arabinose 5-phosphate + phosphoenolpyruvate + H2O = 3-deoxy-alpha-D-manno-2-octulosonate-8-phosphate + phosphate [RHEA:14053]

Pathway: 3-deoxy-D-manno-octulosonate biosynthesis (carbohydrate biosynthesis) in Halomonas lysinitropha.
